Homologous recombination - Leuconostoc carnosum
KEGG pathway lcn03440
Organism: Leuconostoc carnosum (Prokaryotes > Bacteria > Bacilli > Leuconostoc)
Derived from the reference map by orthology, which does not show that the pathway is active here.
Class: Genetic Information Processing > Replication and repair

Homologous recombination (HR) is essential for the accurate repair of DNA double-strand breaks (DSBs), potentially lethal lesions. HR takes place in the late S-G2 phase of the cell cycle and involves the generation of a single-stranded region of DNA, followed by strand invasion, formation of a Holliday junction, DNA synthesis using the intact strand as a template, branch migration and resolution. It is investigated that RecA/Rad51 family proteins play a central role. The breast cancer susceptibility protein Brca2 and the RecQ helicase BLM (Bloom syndrome mutated) are tumor suppressors that maintain genome integrity, at least in part, through HR.

## Genes
  C270_02745: Single-stranded DNA-specific exonuclease, 5'-3' [K07462; EC 3.1.-.-]
  C270_07185: single-stranded DNA-binding protein [K03111]
  C270_00020: recombination protein F [K03629]
  C270_04485: DNA repair protein RecO [K03584]
  recR (C270_01150): recombination protein RecR [K06187]
  recA (C270_02380): recombinase [K03553]
  C270_03045: DNA polymerase I [K02335; EC 2.7.7.7]
  ruvA (C270_02565): Holliday junction DNA helicase RuvA [K03550]
  ruvB (C270_02550): Holliday junction DNA helicase RuvB [K03551; EC 5.6.2.4]
  C270_02135: ATP-dependent DNA helicase RecG [K03655; EC 5.6.2.4]
  C270_04825: exodeoxyribonuclease V subunit alpha [K03581; EC 3.1.11.5]
  C270_04525: DNA-directed DNA polymerase III subunit alpha [K02337; EC 2.7.7.7]
  C270_04860: DNA polymerase III subunit alpha [K03763; EC 2.7.7.7]
  C270_00010: DNA polymerase III subunit beta [K02338; EC 2.7.7.7]
  C270_01145: DNA polymerase III subunits gamma and tau [K02343; EC 2.7.7.7]
  C270_01935: DNA polymerase III subunit delta [K02340; EC 2.7.7.7]
  C270_01170: DNA polymerase III subunit delta' [K02341; EC 2.7.7.7]
  C270_05510: exonuclease [K02342; EC 2.7.7.7]
  C270_05450: primosomal protein N' [K04066; EC 5.6.2.4]
